One subsystem of EMBL GEMs Caballeronia zhejiangensis OP 1, a genome-scale metabolic model of Caballeronia zhejiangensis OP 1: 3 reactions and 6 genes.
The model file names no subsystems; reactions are grouped by the subsystem or pathway that their identifiers have in BiGG, VMH, KEGG or MetaCyc, so a group may be only a fragment of its pathway.

- Choline + Nicotinamide adenine dinucleotide → Betaine aldehyde + H+ + Nicotinamide adenine dinucleotide - reduced in the cytosol. Choline dehydrogenase (EC 1.1.1.1), encoded by sauS [WP_008346038_1] or betA [WP_008354160_1] or WP_033536616.1 or LDZ23_RS28225 [WP_034470087_1].
- D-Alanine + H2O + O2 → Hydrogen peroxide + Ammonium + Pyruvate in the cytosol. D amino acid oxidase (EC 1.4.3.3), encoded by WP_081851822.1.
- L-Alanine + Reduced glutathione → Cys-Gly + 5 L Glutamyl L alanine in the cytosol. G glutamyltransferase (EC 2.3.2.2), encoded by WP_008353172.1.

Genes: sauS, betA, WP_033536616.1, LDZ23_RS28225, WP_081851822.1, WP_008353172.1

Subsystem: Other Amino Acid Metabolism